Pathway: Lysine biosynthesis - Thermosipho sp. 1070
KEGG pathway ther00300
Organism: Thermosipho sp. 1070 (Prokaryotes > Bacteria > Thermotogota > Thermosipho)
Projected from a reference pathway through KEGG orthologs, so not all of it need apply to this organism.
Class: Metabolism > Amino acid metabolism

## Lysine biosynthesis, acetyl-DAP pathway, aspartate => lysine (module M00525, partly present)
1. L-Aspartate => 4-Phospho-L-aspartate. ATP + L-Aspartate <=> ADP + 4-Phospho-L-aspartate (R00480, EC 2.7.2.4). Catalysed by aspartate kinase: Y592_00955.
2. 4-Phospho-L-aspartate => L-Aspartate 4-semialdehyde. L-Aspartate 4-semialdehyde + Orthophosphate + NADP+ <=> 4-Phospho-L-aspartate + NADPH + H+ (R02291, EC 1.2.1.11). Catalysed by aspartate-semialdehyde dehydrogenase: Y592_00930.
3. L-Aspartate 4-semialdehyde => (2S,4S)-4-Hydroxy-2,3,4,5-tetrahydrodipicolinate. L-Aspartate 4-semialdehyde + Pyruvate <=> (2S,4S)-4-Hydroxy-2,3,4,5-tetrahydrodipicolinate + H2O (R10147, EC 4.3.3.7). Catalysed by 4-hydroxy-tetrahydrodipicolinate synthase: Y592_00940.
4. (2S,4S)-4-Hydroxy-2,3,4,5-tetrahydrodipicolinate => 2,3,4,5-Tetrahydrodipicolinate. 2,3,4,5-Tetrahydrodipicolinate + NAD+ + H2O <=> (2S,4S)-4-Hydroxy-2,3,4,5-tetrahydrodipicolinate + NADH + H+ (R04198, EC 1.17.1.8). Catalysed by 4-hydroxy-tetrahydrodipicolinate reductase: Y592_00945. Alternatively: 2,3,4,5-Tetrahydrodipicolinate + NADP+ + H2O <=> (2S,4S)-4-Hydroxy-2,3,4,5-tetrahydrodipicolinate + NADPH + H+ (R04199, EC 1.17.1.8). Catalysed by 4-hydroxy-tetrahydrodipicolinate reductase: Y592_00945.
5. 2,3,4,5-Tetrahydrodipicolinate => N-Acetyl-L-2-amino-6-oxopimelate. 2,3,4,5-Tetrahydrodipicolinate + Acetyl-CoA + H2O <=> N-Acetyl-L-2-amino-6-oxopimelate + CoA (R04364, EC 2.3.1.89). Catalysed by tetrahydrodipicolinate N-acetyltransferase: Y592_00950.
6. N-Acetyl-L-2-amino-6-oxopimelate => N6-Acetyl-LL-2,6-diaminoheptanedioate. Reaction R04467. No gene is listed for this step.
7. N6-Acetyl-LL-2,6-diaminoheptanedioate <=> LL-2,6-Diaminoheptanedioate. N6-Acetyl-LL-2,6-diaminoheptanedioate + H2O <=> Acetate + LL-2,6-Diaminoheptanedioate (R02733, EC 3.5.1.47). Catalysed by N-acetyldiaminopimelate deacetylase: Y592_06030.
8. LL-2,6-Diaminoheptanedioate <=> meso-2,6-Diaminoheptanedioate (R02735, EC 5.1.1.7). Catalysed by diaminopimelate epimerase: Y592_00935.
9. meso-2,6-Diaminoheptanedioate => L-Lysine. meso-2,6-Diaminoheptanedioate <=> L-Lysine + CO2 (R00451, EC 4.1.1.20). Catalysed by diaminopimelate decarboxylase: Y592_06025.

## Lysine biosynthesis, succinyl-DAP pathway, aspartate => lysine (module M00016, partly present)
1. L-Aspartate => 4-Phospho-L-aspartate. Reaction R00480 (Y592_00955), as in step 1 of module M00525.
2. 4-Phospho-L-aspartate => L-Aspartate 4-semialdehyde. Reaction R02291 (Y592_00930), as in step 2 of module M00525.
3. L-Aspartate 4-semialdehyde => (2S,4S)-4-Hydroxy-2,3,4,5-tetrahydrodipicolinate. Reaction R10147 (Y592_00940), as in step 3 of module M00525.
4. (2S,4S)-4-Hydroxy-2,3,4,5-tetrahydrodipicolinate => 2,3,4,5-Tetrahydrodipicolinate. Reaction R04198 (Y592_00945), as in step 4 of module M00525. Alternatively: Reaction R04199 (Y592_00945), as in step 4 of module M00525.
5. 2,3,4,5-Tetrahydrodipicolinate => N-Succinyl-2-L-amino-6-oxoheptanedioate. Reaction R04365. No gene is listed for this step.
6. N-Succinyl-2-L-amino-6-oxoheptanedioate <=> N-Succinyl-LL-2,6-diaminoheptanedioate. N-Succinyl-LL-2,6-diaminoheptanedioate + 2-Oxoglutarate <=> N-Succinyl-2-L-amino-6-oxoheptanedioate + L-Glutamate (R04475, EC 2.6.1.17). Catalysed by acetylornithine/N-succinyldiaminopimelate aminotransferase: Y592_00960.
7. N-Succinyl-LL-2,6-diaminoheptanedioate => LL-2,6-Diaminoheptanedioate. N-Succinyl-LL-2,6-diaminoheptanedioate + H2O <=> Succinate + LL-2,6-Diaminoheptanedioate (R02734, EC 3.5.1.18). Catalysed by succinyl-diaminopimelate desuccinylase: Y592_01015, Y592_09220.
8. LL-2,6-Diaminoheptanedioate <=> meso-2,6-Diaminoheptanedioate. Reaction R02735 (Y592_00935), as in step 8 of module M00525.
9. meso-2,6-Diaminoheptanedioate => L-Lysine. Reaction R00451 (Y592_06025), as in step 9 of module M00525.

## Further reactions
2-Oxoadipate <=> L-2-Aminoadipate. L-2-Aminoadipate + 2-Oxoglutarate <=> 2-Oxoadipate + L-Glutamate (R01939, EC 2.6.1.39). Catalysed by 2-aminoadipate transaminase: Y592_01725.
meso-2,6-Diaminoheptanedioate => UDP-N-acetylmuramoyl-L-alanyl-gamma-D-glutamyl-meso-2,6-diaminopimelate. ATP + UDP-N-acetylmuramoyl-L-alanyl-D-glutamate + meso-2,6-Diaminoheptanedioate <=> ADP + Orthophosphate + UDP-N-acetylmuramoyl-L-alanyl-gamma-D-glutamyl-meso-2,6-diaminopimelate (R02788, EC 6.3.2.13). Catalysed by UDP-N-acetylmuramoyl-L-alanyl-D-glutamate--2,6-diaminopimelate ligase: Y592_03945.
UDP-N-acetylmuramoyl-L-alanyl-gamma-D-glutamyl-meso-2,6-diaminopimelate => UDP-N-acetylmuramoyl-L-alanyl-D-glutamyl-6-carboxy-L-lysyl-D-alanyl-D-alanine. ATP + UDP-N-acetylmuramoyl-L-alanyl-gamma-D-glutamyl-meso-2,6-diaminopimelate + D-Alanyl-D-alanine <=> ADP + Orthophosphate + UDP-N-acetylmuramoyl-L-alanyl-D-glutamyl-6-carboxy-L-lysyl-D-alanyl-D-alanine (R04617, EC 6.3.2.10). Catalysed by UDP-N-acetylmuramoyl-tripeptide--D-alanyl-D-alanine ligase: Y592_03210.
